# Amino acid metabolism > glutamate group amino acid biosynthesis > glutamate-derived amino acids > gamma-aminobutyrate (GABA) > GABA transporter (GAT)

Organism: Arabidopsis thaliana
Source: MapMan bin assignment (MapMan store resource 532)

Genes assigned to this bin (2):
- AT1G08230 (Transmembrane amino acid transporter family protein)
- AT5G41800 (Transmembrane amino acid transporter family protein)

Identifier: 4.1.1.3.2
Parent bin: Amino acid metabolism > glutamate group amino acid biosynthesis > glutamate-derived amino acids > gamma-aminobutyrate (GABA)
